Organism: Flaviflexus salsibiostraticola KCTC 33148, genome GCF_003952265.1 (Actinomycetota); 6 of 10 orthologous groups of one pathway present.

- ThrA, Homoserine dehydrogenase (COG0460; EC 1.1.1.3): EJO69_RS06050 (WP_126040208.1, 423 aa)
- MetC, Cystathionine gamma-synthase (COG0626; EC 2.5.1.48): EJO69_RS04140 (WP_126039581.1, 368 aa), EJO69_RS04315 (WP_126039648.1, 360 aa)
- MET2, Homoserine O-acetyltransferase (COG2021; EC 2.3.1.31): EJO69_RS06765 (WP_245993839.1, 376 aa)
- MET17, O-acetylhomoserine sulfhydrylase (COG2873; EC 2.5.1.49): EJO69_RS06760 (WP_126040448.1, 426 aa)
- MetE, Methionine synthase II (cobalamin-independent) (COG0620; EC 2.1.1.14): EJO69_RS07345 (WP_126040628.1, 770 aa), EJO69_RS10885 (WP_126041762.1, 406 aa)
- MetK, S-adenosylmethionine synthetase (COG0192; EC 2.5.1.6): EJO69_RS02375 (WP_126038725.1, 402 aa)
Not found in this genome: MetA (COG1897), MetH1 (COG0646), MetH2 (COG1410), MetK2 (COG1812)

Pathway or system: Methionine biosynthesis.
